N-Glycan biosynthesis in Candidatus Nitrosopumilus koreensis AR1
Subsystem of Path2Models BMID000000142260, a genome-scale metabolic model of Candidatus Nitrosopumilus koreensis AR1. It holds 3 reactions and 3 genes.
The model assigns no subsystems; reactions are grouped by the KEGG pathway of their KEGG reaction, so a group may be only a fragment of its pathway. Arrows are two-way because the pipeline did not curate directions.

1. R05976_c (MNXR36248_i), EC 2.4.99.18
   Dolichyl diphosphate + MNXM9288 <-> Protein asparagine + MNXM9308  (intracellular)
   Genes: NKOR_RS00120
   KEGG R05976

2. UDP-N-acetyl-D-glucosamine:dolichyl-phosphate N-acetyl-D-glucosamine phosphotransferase (MNXR35552_i), EC 2.7.8.15
   UDP-N-acetyl-alpha-D-glucosamine(2-) + Dolichyl phosphate <-> UMP(2-) + N-Acetyl-D-glucosaminyldiphosphodolichol  (intracellular)
   Genes: NKOR_RS01075
   KEGG R01007, R05969

3. GDPmannose:dolichyl-phosphate O-beta-D-mannosyltransferase (MNXR59218_i), EC 2.4.1.83
   H(+) + GDP-alpha-D-mannose + Dolichyl phosphate <-> Dolichyl phosphate D-mannose + GDP(2-)  (intracellular)
   Genes: NKOR_RS09790
   KEGG R01009

Genes: NKOR_RS00120, NKOR_RS01075, NKOR_RS09790